Threonine biosynthesis in archaeon bin779

Genome GCA_020355185.1 (Other_Archaea); 1 of 3 orthologous groups present.

- ThrC, Threonine synthase (COG0498; EC 4.2.3.1): JSV92_02555 (UCG95899.1, 365 aa)
Not found in this genome: ThrB (COG0083), SrkA (COG2334)
